One subsystem of KBase model GCF_000017505.1, a genome-scale metabolic model of Anaeromyxobacter sp. Fw109-5: 19 reactions and 23 genes.
The model file names no subsystems; reactions are grouped by the subsystem or pathway that their identifiers have in BiGG, VMH, KEGG or MetaCyc, so a group may be only a fragment of its pathway.

1. ATP:shikimate 3-phosphotransferase, EC 2.7.1.71
   ATP + Shikimate <-> ADP + H+ + 3-phosphoshikimate  (cytosol)
   Genes: ANAE109_RS01055

2. Phosphoenolpyruvate:3-phosphoshikimate 5-O-(1-carboxyvinyl)-transferase, EC 2.5.1.19
   Phosphoenolpyruvate + 3-phosphoshikimate <-> Phosphate + 5-O--1-Carboxyvinyl-3-phosphoshikimate  (cytosol)
   Genes: ANAE109_RS01040

3. 5-O-(1-Carboxyvinyl)-3-phosphoshikimate phosphate-lyase (chorismate-forming), EC 4.2.3.5
   5-O--1-Carboxyvinyl-3-phosphoshikimate -> Phosphate + Chorismate  (cytosol)
   Genes: ANAE109_RS01050

4. Chorismate pyruvate-lyase (amino-accepting), EC 4.1.3.27
   L-Glutamine + Chorismate -> Pyruvate + L-Glutamate + H+ + Anthranilate  (cytosol)
   Genes: ANAE109_RS01910 and ANAE109_RS01915

5. N-(5-Phospho-D-ribosyl)anthranilate:pyrophosphate phosphoribosyl-transferase, EC 2.4.2.18
   Anthranilate + PRPP -> PPi + H+ + N-5-phosphoribosyl-anthranilate  (cytosol)
   Genes: ANAE109_RS01905

6. N-(5-Phospho-beta-D-ribosyl)anthranilate ketol-isomerase, EC 5.3.1.24
   N-5-phosphoribosyl-anthranilate <-> 1-(2-carboxyphenylamino)-1-deoxyribulose 5-phosphate  (cytosol)
   Genes: ANAE109_RS01895

7. 1-(2-Carboxyphenylamino)-1-deoxy-D-ribulose-5-phosphate carboxy-lyase(cyclizing), EC 4.1.1.48
   H+ + 1-(2-carboxyphenylamino)-1-deoxyribulose 5-phosphate -> H2O + CO2 + Indoleglycerol phosphate  (cytosol)
   Genes: ANAE109_RS01900

8. (1S,2R)-1-C-(indol-3-yl)glycerol 3-phosphate D-glyceraldehyde-3-phosphate-lyase, EC 4.1.2.8, 4.2.1.20
   Indoleglycerol phosphate <-> Glyceraldehyde3-phosphate + indol  (cytosol)
   Genes: ANAE109_RS01885 and ANAE109_RS01890 and ANAE109_RS23535

9. L-serine hydro-lyase (adding indole; L-tryptophan-forming), EC 4.2.1.122, 4.2.1.20
   L-Serine + indol -> H2O + L-Tryptophan  (cytosol)
   Genes: ANAE109_RS01885 and ANAE109_RS01890 and ANAE109_RS23535

10. Chorismate pyruvatemutase, EC 5.4.99.5
   Chorismate -> Prephenate  (cytosol)
   Genes: ANAE109_RS01025

11. Prephenate:NAD+ oxidoreductase(decarboxylating), EC 1.3.1.12
   NAD + Prephenate -> NADH + CO2 + p-hydroxyphenylpyruvate  (cytosol)
   Genes: ANAE109_RS01035

12. Prephenate:NADP+ oxidoreductase(decarboxylating), EC 1.3.1.13
   NADP + Prephenate -> NADPH + CO2 + p-hydroxyphenylpyruvate  (cytosol)
   Genes: ANAE109_RS01035

13. prephenate hydro-lyase (decarboxylating; phenylpyruvate-forming), EC 4.2.1.51, 4.2.1.91
   H+ + Prephenate -> H2O + CO2 + Phenylpyruvate  (cytosol)
   Genes: ANAE109_RS10400

14. L-arogenate:2-oxoglutarate aminotransferase, EC 2.6.1.57, 2.6.1.78
   Oxaloacetate + Pretyrosine <-> L-Aspartate + Prephenate  (cytosol)
   Genes: ANAE109_RS11805

15. chorismate pyruvate-lyase (amino-accepting; anthranilate-forming), EC 4.1.3.27
   NH3 + Chorismate -> H2O + Pyruvate + H+ + Anthranilate  (cytosol)
   Genes: ANAE109_RS01910 and ANAE109_RS01915

16. Shikimate:NADP+ 3-oxidoreductase, EC 1.1.1.25, 1.1.1.282
   NADP + Shikimate <-> NADPH + H+ + 3-Dehydroshikimate  (cytosol)
   Genes: ANAE109_RS01045

17. Phosphoenolpyruvate:D-erythrose-4-phosphate C-(1-carboxyvinyl)transferase (phosphate hydrolysing, 2-carboxy-2-oxoethyl-forming), EC 2.5.1.54, 4.1.2.15
   H2O + Phosphoenolpyruvate + D-Erythrose4-phosphate -> Phosphate + DAHP  (cytosol)
   Genes: ANAE109_RS01870 and ANAE109_RS15885 and ANAE109_RS08720 and ANAE109_RS01030 and ANAE109_RS01875

18. 2-Dehydro-3-deoxy-D-arabino-heptonate 7-phosphate phosphate-lyase (cyclyzing), EC 4.2.3.4
   DAHP -> Phosphate + 5-Dehydroquinate  (cytosol)
   Genes: ANAE109_RS01060

19. 3-Dehydroquinate hydro-lyase, EC 4.2.1.10
   5-Dehydroquinate -> H2O + 3-Dehydroshikimate  (cytosol)
   Genes: ANAE109_RS01065

Genes: ANAE109_RS01885, ANAE109_RS01890, ANAE109_RS23535, ANAE109_RS01055, ANAE109_RS01035, ANAE109_RS01060, ANAE109_RS01910, ANAE109_RS01915, ANAE109_RS01025, ANAE109_RS01045, ANAE109_RS10400, ANAE109_RS01050, ANAE109_RS11805, ANAE109_RS01895, ANAE109_RS01905, ANAE109_RS01040, ANAE109_RS01065, ANAE109_RS01870, ANAE109_RS15885, ANAE109_RS08720, ANAE109_RS01030, ANAE109_RS01875, ANAE109_RS01900

Subsystem: Phenylalanine, tyrosine and tryptophan biosynthesis